Organism: Salvia bowleyana
Source: MapMan bin assignment (PLAZA 5.0)

Genes assigned to this bin (1):
- SalBow2G2755

MapMan bin: Protein homeostasis > proteolysis > serine-type peptidase activities > chloroplast Clp-type protease complex > adaptor component ClpF
Identifier: 19.4.2.9.7
Parent bin: Protein homeostasis > proteolysis > serine-type peptidase activities > chloroplast Clp-type protease complex
